One subsystem of EMBL GEMs Aquimarina latercula DSM 2041, a genome-scale metabolic model of Aquimarina latercula DSM 2041: 88 reactions and 25 genes.
The model file names no subsystems; reactions are grouped by the subsystem or pathway that their identifiers have in BiGG, VMH, KEGG or MetaCyc, so a group may be only a fragment of its pathway.

1. 1,2 diacylglycerol transport via flipping (periplasm to cytoplasm, n-C12:0)
   1,2-Diacyl-sn-glycerol (didodecanoyl, n-C12:0) [periplasm] -> 1,2-Diacyl-sn-glycerol (didodecanoyl, n-C12:0) [cytosol]

2. 1,2 diacylglycerol transport via flipping (periplasm to cytoplasm, n-C14:0)
   1,2-Diacyl-sn-glycerol (ditetradecanoyl, n-C14:0) [periplasm] -> 1,2-Diacyl-sn-glycerol (ditetradecanoyl, n-C14:0) [cytosol]

3. 1,2 diacylglycerol transport via flipping (periplasm to cytoplasm, n-C14:1)
   1,2-Diacyl-sn-glycerol (ditetradec-7-enoyl, n-C14:1) [periplasm] -> 1,2-Diacyl-sn-glycerol (ditetradec-7-enoyl, n-C14:1) [cytosol]

4. 1,2 diacylglycerol transport via flipping (periplasm to cytoplasm, n-C16:0)
   1,2-Diacyl-sn-glycerol (dihexadecanoyl, n-C16:0) [periplasm] -> 1,2-Diacyl-sn-glycerol (dihexadecanoyl, n-C16:0) [cytosol]

5. 2-Acyl-sn-glycero-3-phosphoethanolamine (n-C16:0) transporter via facilitated diffusion (periplasm)
   2-Acyl-sn-glycero-3-phosphoethanolamine (n-C16:0) [periplasm] -> 2-Acyl-sn-glycero-3-phosphoethanolamine (n-C16:0) [cytosol]

6. 2-Acyl-sn-glycero-3-phosphoethanolamine (n-C18:0) transporter via facilitated diffusion (periplasm)
   2-Acyl-sn-glycero-3-phosphoethanolamine (n-C18:0) [periplasm] -> 2-Acyl-sn-glycero-3-phosphoethanolamine (n-C18:0) [cytosol]

7. 2-Acyl-sn-glycero-3-phosphoglycerol (n-C12:0) transporter via facilitated diffusion (periplasm)
   2-Acyl-sn-glycero-3-phosphoglycerol (n-C12:0) [periplasm] -> 2-Acyl-sn-glycero-3-phosphoglycerol (n-C12:0) [cytosol]

8. 2-Acyl-sn-glycero-3-phosphoglycerol (n-C14:1) transporter via facilitated diffusion (periplasm)
   2-Acyl-sn-glycero-3-phosphoglycerol (n-C14:1) [periplasm] -> 2-Acyl-sn-glycero-3-phosphoglycerol (n-C14:1) [cytosol]

9. 2-Acyl-sn-glycero-3-phosphoglycerol (n-C18:0) transporter via facilitated diffusion (periplasm)
   2-Acyl-sn-glycero-3-phosphoglycerol (n-C18:0) [periplasm] -> 2-Acyl-sn-glycero-3-phosphoglycerol (n-C18:0) [cytosol]

10. 3,4DHBZ1t LPAREN pp RPAREN
   H+ [periplasm] + 3,4-Dihydroxybenzoate [periplasm] <-> H+ [cytosol] + 3,4-Dihydroxybenzoate [cytosol]

11. H+/Isovalerate symport (periplasm)
   H+ [periplasm] + 3-Methylbutanoic acid [periplasm] -> H+ [cytosol] + 3-Methylbutanoic acid [cytosol]
   Genes: WP_027393971.1

12. Na+/Isovalerate symport (periplasm)
   Sodium [periplasm] + 3-Methylbutanoic acid [periplasm] -> Sodium [cytosol] + 3-Methylbutanoic acid [cytosol]
   Genes: WP_027393971.1

13. 4 hydroxyphenylacetate transport in via proton symport periplasm
   H+ [periplasm] + 4-Hydroxyphenylacetate [periplasm] -> H+ [cytosol] + 4-Hydroxyphenylacetate [cytosol]
   Genes: WP_027392015.1

14. 5-Dehydro-D-gluconate transport via proton symport, reversible (periplasm)
   5-Dehydro-D-gluconate [periplasm] + H+ [periplasm] <-> 5-Dehydro-D-gluconate [cytosol] + H+ [cytosol]
   Genes: WP_027391228.1

15. Acetate reversible transport via proton symport (periplasm)
   Acetate [periplasm] + H+ [periplasm] <-> Acetate [cytosol] + H+ [cytosol]
   Genes: WP_027393971.1

16. Na+/Acetate symport (periplasm)
   Acetate [periplasm] + Sodium [periplasm] <-> Acetate [cytosol] + Sodium [cytosol]
   Genes: WP_027393971.1

17. D-alanyl-D-alanine (DalaDala) transport via ABC system (periplasm)
   ATP [cytosol] + H2O [cytosol] + D-Alanyl-D-alanine [periplasm] -> ADP [cytosol] + D-Alanyl-D-alanine [cytosol] + H+ [cytosol] + Phosphate [cytosol]

18. L-aspartate transport in via proton symport (periplasm)
   L-Aspartate [periplasm] + H+ [periplasm] -> L-Aspartate [cytosol] + H+ [cytosol]
   Genes: WP_027391241.1

19. Butyrate transport via proton symport, reversible (periplasm)
   Butyrate (n-C4:0) [periplasm] + H+ [periplasm] <-> Butyrate (n-C4:0) [cytosol] + H+ [cytosol]
   Genes: WP_027393971.1

20. Butyrate transport via sodium symport (periplasm)
   Butyrate (n-C4:0) [periplasm] + Sodium [periplasm] -> Butyrate (n-C4:0) [cytosol] + Sodium [cytosol]
   Genes: WP_027393971.1

21. CO2 transporter via diffusion (periplasm)
   CO2 [periplasm] <-> CO2 [cytosol]
   Genes: none (spontaneous)

22. D-alanine transport in via proton symport (periplasm)
   D-Alanine [periplasm] + H+ [periplasm] -> D-Alanine [cytosol] + H+ [cytosol]

23. D-arabinose transport via proton antiport (periplasm)
   H+ [periplasm] + D Arabinose [cytosol] -> H+ [cytosol] + D Arabinose [periplasm]
   Genes: WP_035086529.1

24. Ethanol reversible transport via diffusion (periplasm)
   Ethanol [periplasm] <-> Ethanol [cytosol]
   Genes: none (spontaneous)

25. Fatty-acid--CoA ligase (isobutanoate transport via vectoral Co-A coupling)
   ATP [cytosol] + CoA [cytosol] + H+ [periplasm] + Isobutyrate [periplasm] -> AMP [cytosol] + H+ [cytosol] + Diphosphate [cytosol] + Isobutyryl-CoA [cytosol]
   Genes: WP_051335911.1

26. Fatty-acid--CoA ligase (butanoate transport via vectoral Co-A coupling)
   ATP [cytosol] + CoA [cytosol] + Butyrate (n-C4:0) [periplasm] + H+ [periplasm] -> AMP [cytosol] + Butanoyl-CoA [cytosol] + H+ [cytosol] + Diphosphate [cytosol]
   Genes: WP_051335911.1

27. Fatty-acid--CoA ligase (isovalerate transport via vectoral Co-A coupling)
   ATP [cytosol] + CoA [cytosol] + H+ [periplasm] + 3-Methylbutanoic acid [periplasm] -> AMP [cytosol] + H+ [cytosol] + Diphosphate [cytosol] + Isovaleryl-CoA [cytosol]
   Genes: WP_051335911.1

28. Iron (II) transport via ABC system (GTP) (periplasm)
   GTP [cytosol] + H2O [cytosol] + Fe2+ [periplasm] -> Fe2+ [cytosol] + GDP [cytosol] + H+ [cytosol] + Phosphate [cytosol]
   Genes: WP_027395252.1

29. Iron (III) transport via ABC system (GTP) (periplasm)
   GTP [cytosol] + H2O [cytosol] + Fe3+ [periplasm] -> Fe3+ [cytosol] + GDP [cytosol] + H+ [cytosol] + Phosphate [cytosol]
   Genes: WP_027395252.1

30. Enterochelin transport2 via ABC system periplasm
   ATP [cytosol] + Enterochelin [cytosol] + H2O [cytosol] -> ADP [cytosol] + H+ [cytosol] + Phosphate [cytosol] + Enterochelin [periplasm]
   Genes: WP_027392627.1

31. Enterochelin transport (secretion)
   Enterochelin [cytosol] + H+ [periplasm] -> H+ [cytosol] + Enterochelin [periplasm]
   Genes: WP_035085456.1

32. Sn-glycerol-3-phosphoethanolamine transport via ABC system (periplasm)
   ATP [cytosol] + H2O [cytosol] + Sn-Glycero-3-phosphoethanolamine [periplasm] -> ADP [cytosol] + Sn-Glycero-3-phosphoethanolamine [cytosol] + H+ [cytosol] + Phosphate [cytosol]

33. Sn-glycerol-3-phosphoglycerol transport via ABC system (periplasm)
   ATP [cytosol] + H2O [cytosol] + Glycerophosphoglycerol [periplasm] -> ADP [cytosol] + Glycerophosphoglycerol [cytosol] + H+ [cytosol] + Phosphate [cytosol]

34. D-galacturonate transport via proton symport, reversible (periplasm)
   D-Galacturonate [periplasm] + H+ [periplasm] <-> D-Galacturonate [cytosol] + H+ [cytosol]
   Genes: WP_027392021.1

35. D-gluconate transport via proton symport, reversible (periplasm)
   D-Gluconate [periplasm] + H+ [periplasm] <-> D-Gluconate [cytosol] + H+ [cytosol]
   Genes: WP_027391228.1

36. D-glucuronate transport via proton symport, reversible (periplasm)
   D-Glucuronate [periplasm] + H+ [periplasm] <-> D-Glucuronate [cytosol] + H+ [cytosol]
   Genes: WP_027392021.1

37. L-glutamate transport via proton symport, reversible (periplasm)
   L-Glutamate [periplasm] + H+ [periplasm] <-> L-Glutamate [cytosol] + H+ [cytosol]
   Genes: WP_027391241.1

38. Sn-Glycerol 3-phosphate transport via ABC system (periplasm), EC 3.6.3.20
   ATP [cytosol] + H2O [cytosol] + Glycerol 3-phosphate [periplasm] -> ADP [cytosol] + Glycerol 3-phosphate [cytosol] + H+ [cytosol] + Phosphate [cytosol]

39. Glycerol transport via channel (periplasm)
   Glycerol [cytosol] <-> Glycerol [periplasm]
   Genes: none (spontaneous)

40. Bicarbonate transport (Na/HCO3 cotransport periplasme)
   Sodium [periplasm] + Bicarbonate [periplasm] -> Bicarbonate [cytosol] + Sodium [cytosol]
   Genes: WP_027394112.1 or WP_027394322.1

41. H2O transport via diffusion (periplasm)
   H2O [periplasm] <-> H2O [cytosol]
   Genes: WP_027391170.1 (can also be spontaneous)

42. L-idonate transport via proton symport, reversible (periplasm), EC 3.6.3
   H+ [periplasm] + L-Idonate [periplasm] <-> H+ [cytosol] + L-Idonate [cytosol]
   Genes: WP_027391228.1

43. Na+/myo-inositol symporter (periplasm)
   Myo-Inositol [periplasm] + Sodium [periplasm] -> Myo-Inositol [cytosol] + Sodium [cytosol]
   Genes: WP_027395210.1

44. KDO(2)-lipid IV A transport via ABC system (periplasm)
   ATP [cytosol] + H2O [cytosol] + KDO(2)-lipid IV(A) [cytosol] -> ADP [cytosol] + H+ [cytosol] + Phosphate [cytosol] + KDO(2)-lipid IV(A) [periplasm]
   Genes: WP_027392505.1 or WP_027393255.1

45. L-alanyl-L-glutamate transport in via proton symport (periplasm)
   L-alanine-L-glutamate [periplasm] + H+ [periplasm] -> L-alanine-L-glutamate [cytosol] + H+ [cytosol]
   Genes: WP_027393915.1

46. L-lysine transport out via proton antiport (cytoplasm to periplasm)
   L-Lysine [cytosol] + H+ [periplasm] -> H+ [cytosol] + L-Lysine [periplasm]
   Genes: WP_027392278.1

47. Maltohexaose transport via ABC system (periplasm)
   ATP [cytosol] + H2O [cytosol] + Maltohexaose [periplasm] -> ADP [cytosol] + H+ [cytosol] + Maltohexaose [cytosol] + Phosphate [cytosol]

48. Methanol reversible transport via diffusion (periplasm)
   Methanol [periplasm] <-> Methanol [cytosol]
   Genes: none (spontaneous)

49. NMN permease (periplasm)
   NMN [periplasm] -> NMN [cytosol]
   Genes: WP_027394809.1

50. Nitrate transport via ABC system (periplasm), EC 3.6.3.26
   ATP [cytosol] + H2O [cytosol] + Nitrate [periplasm] -> ADP [cytosol] + H+ [cytosol] + Nitrate [cytosol] + Phosphate [cytosol]

51. Phosphatidate transport via ABC system (n-C12:0, periplasm)
   ATP [cytosol] + H2O [cytosol] + 1,2-didodecanoyl-sn-glycerol 3-phosphate [cytosol] -> ADP [cytosol] + H+ [cytosol] + Phosphate [cytosol] + 1,2-didodecanoyl-sn-glycerol 3-phosphate [periplasm]
   Genes: WP_027392505.1 or WP_027393255.1

52. Phosphatidate transport via ABC system (n-C14:0, periplasm)
   ATP [cytosol] + H2O [cytosol] + 1,2-ditetradecanoyl-sn-glycerol 3-phosphate [cytosol] -> ADP [cytosol] + H+ [cytosol] + Phosphate [cytosol] + 1,2-ditetradecanoyl-sn-glycerol 3-phosphate [periplasm]
   Genes: WP_027392505.1 or WP_027393255.1

53. Phosphatidate transport via ABC system (n-C14:1, periplasm)
   ATP [cytosol] + H2O [cytosol] + 1,2-ditetradec-7-enoyl-sn-glycerol 3-phosphate [cytosol] -> ADP [cytosol] + H+ [cytosol] + Phosphate [cytosol] + 1,2-ditetradec-7-enoyl-sn-glycerol 3-phosphate [periplasm]
   Genes: WP_027392505.1 or WP_027393255.1

54. Phosphatidate transport via ABC system (n-C16:0, periplasm)
   ATP [cytosol] + H2O [cytosol] + 1,2-dihexadecanoyl-sn-glycerol 3-phosphate [cytosol] -> ADP [cytosol] + H+ [cytosol] + Phosphate [cytosol] + 1,2-dihexadecanoyl-sn-glycerol 3-phosphate [periplasm]
   Genes: WP_027392505.1 or WP_027393255.1

55. Phosphatidate transport via ABC system (n-C16:1, periplasm)
   ATP [cytosol] + H2O [cytosol] + 1,2-dihexadec-9-enoyl-sn-glycerol 3-phosphate [cytosol] -> ADP [cytosol] + H+ [cytosol] + Phosphate [cytosol] + 1,2-dihexadec-9-enoyl-sn-glycerol 3-phosphate [periplasm]
   Genes: WP_027392505.1 or WP_027393255.1

56. Phosphatidate transport via ABC system (n-C18:0, periplasm)
   ATP [cytosol] + H2O [cytosol] + 1,2-dioctadecanoyl-sn-glycerol 3-phosphate [cytosol] -> ADP [cytosol] + H+ [cytosol] + Phosphate [cytosol] + 1,2-dioctadecanoyl-sn-glycerol 3-phosphate [periplasm]
   Genes: WP_027392505.1 or WP_027393255.1

57. Phosphatidate transport via ABC system (n-C18:1, periplasm)
   ATP [cytosol] + H2O [cytosol] + 1,2-dioctadec-11-enoyl-sn-glycerol 3-phosphate [cytosol] -> ADP [cytosol] + H+ [cytosol] + Phosphate [cytosol] + 1,2-dioctadec-11-enoyl-sn-glycerol 3-phosphate [periplasm]
   Genes: WP_027392505.1 or WP_027393255.1

58. Phenylacetic acid transport via sodium symport MSF
   Sodium [periplasm] + Phenylacetic acid [periplasm] <-> Sodium [cytosol] + Phenylacetic acid [cytosol]

59. Phosphatidylethanolamine transport via ABC system (n-C12:0, periplasm)
   ATP [cytosol] + H2O [cytosol] + Phosphatidylethanolamine (didodecanoyl, n-C12:0) [cytosol] -> ADP [cytosol] + H+ [cytosol] + Phosphate [cytosol] + Phosphatidylethanolamine (didodecanoyl, n-C12:0) [periplasm]
   Genes: WP_027392505.1 or WP_027393255.1 or WP_027393643.1

60. Phosphatidylethanolamine transport via ABC system (n-C14:0, periplasm)
   ATP [cytosol] + H2O [cytosol] + Phosphatidylethanolamine (ditetradecanoyl, n-C14:0) [cytosol] -> ADP [cytosol] + H+ [cytosol] + Phosphate [cytosol] + Phosphatidylethanolamine (ditetradecanoyl, n-C14:0) [periplasm]
   Genes: WP_027392505.1 or WP_027393255.1

61. Phosphatidylethanolamine transport via ABC system (n-C14:1, periplasm)
   ATP [cytosol] + H2O [cytosol] + Phosphatidylethanolamine (ditetradec-7-enoyl, n-C14:1) [cytosol] -> ADP [cytosol] + H+ [cytosol] + Phosphate [cytosol] + Phosphatidylethanolamine (ditetradec-7-enoyl, n-C14:1) [periplasm]
   Genes: WP_027392505.1 or WP_027393255.1

62. Phosphatidylethanolamine transport via ABC system (n-C16:0, periplasm)
   ATP [cytosol] + H2O [cytosol] + Phosphatidylethanolamine (dihexadecanoyl, n-C16:0) [cytosol] -> ADP [cytosol] + H+ [cytosol] + Phosphate [cytosol] + Phosphatidylethanolamine (dihexadecanoyl, n-C16:0) [periplasm]
   Genes: WP_027392505.1 or WP_027393255.1 or WP_027393643.1

63. Phosphatidylethanolamine transport via ABC system (n-C16:1, periplasm)
   ATP [cytosol] + H2O [cytosol] + Phosphatidylethanolamine (dihexadec-9enoyl, n-C16:1) [cytosol] -> ADP [cytosol] + H+ [cytosol] + Phosphate [cytosol] + Phosphatidylethanolamine (dihexadec-9enoyl, n-C16:1) [periplasm]
   Genes: WP_027392505.1 or WP_027393255.1 or WP_027393643.1

64. Phosphatidylethanolamine transport via ABC system (n-C18:0, periplasm)
   ATP [cytosol] + H2O [cytosol] + Phosphatidylethanolamine (dioctadecanoyl, n-C18:0) [cytosol] -> ADP [cytosol] + H+ [cytosol] + Phosphate [cytosol] + Phosphatidylethanolamine (dioctadecanoyl, n-C18:0) [periplasm]
   Genes: WP_027392505.1 or WP_027393255.1 or WP_027393643.1

65. Phosphatidylethanolamine transport via ABC system (n-C18:1, periplasm)
   ATP [cytosol] + H2O [cytosol] + Phosphatidylethanolamine (dioctadec-11-enoyl, n-C18:1) [cytosol] -> ADP [cytosol] + H+ [cytosol] + Phosphate [cytosol] + Phosphatidylethanolamine (dioctadec-11-enoyl, n-C18:1) [periplasm]
   Genes: WP_027392505.1 or WP_027393255.1 or WP_027393643.1

66. Phosphatidylglycerol transport via ABC system (n-C12:0, periplasm)
   ATP [cytosol] + H2O [cytosol] + Phosphatidylglycerol (didodecanoyl, n-C12:0) [cytosol] -> ADP [cytosol] + H+ [cytosol] + Phosphate [cytosol] + Phosphatidylglycerol (didodecanoyl, n-C12:0) [periplasm]
   Genes: WP_027392505.1 or WP_027393255.1

67. Phosphatidylglycerol transport via ABC system (n-C14:0, periplasm)
   ATP [cytosol] + H2O [cytosol] + Phosphatidylglycerol (ditetradecanoyl, n-C14:0) [cytosol] -> ADP [cytosol] + H+ [cytosol] + Phosphate [cytosol] + Phosphatidylglycerol (ditetradecanoyl, n-C14:0) [periplasm]
   Genes: WP_027392505.1 or WP_027393255.1

68. Phosphatidylglycerol transport via ABC system (n-C14:1, periplasm)
   ATP [cytosol] + H2O [cytosol] + Phosphatidylglycerol (ditetradec-7-enoyl, n-C14:1) [cytosol] -> ADP [cytosol] + H+ [cytosol] + Phosphate [cytosol] + Phosphatidylglycerol (ditetradec-7-enoyl, n-C14:1) [periplasm]
   Genes: WP_027392505.1 or WP_027393255.1

69. Phosphatidylglycerol transport via ABC system (n-C16:0, periplasm)
   ATP [cytosol] + H2O [cytosol] + Phosphatidylglycerol (dihexadecanoyl, n-C16:0) [cytosol] -> ADP [cytosol] + H+ [cytosol] + Phosphate [cytosol] + Phosphatidylglycerol (dihexadecanoyl, n-C16:0) [periplasm]
   Genes: WP_027392505.1 or WP_027393255.1

70. Phosphatidylglycerol transport via ABC system (n-C16:1, periplasm)
   ATP [cytosol] + H2O [cytosol] + Phosphatidylglycerol (dihexadec-9-enoyl, n-C16:1) [cytosol] -> ADP [cytosol] + H+ [cytosol] + Phosphate [cytosol] + Phosphatidylglycerol (dihexadec-9-enoyl, n-C16:1) [periplasm]
   Genes: WP_027392505.1 or WP_027393255.1

71. Phosphatidylglycerol transport via ABC system (n-C18:0, periplasm)
   ATP [cytosol] + H2O [cytosol] + Phosphatidylglycerol (dioctadecanoyl, n-C18:0) [cytosol] -> ADP [cytosol] + H+ [cytosol] + Phosphate [cytosol] + Phosphatidylglycerol (dioctadecanoyl, n-C18:0) [periplasm]
   Genes: WP_027392505.1 or WP_027393255.1

72. Phosphatidylglycerol transport via ABC system (n-C18:1, periplasm)
   ATP [cytosol] + H2O [cytosol] + Phosphatidylglycerol (dioctadec-11-enoyl, n-C18:1) [cytosol] -> ADP [cytosol] + H+ [cytosol] + Phosphate [cytosol] + Phosphatidylglycerol (dioctadec-11-enoyl, n-C18:1) [periplasm]
   Genes: WP_027392505.1 or WP_027393255.1

73. Phosphatidylglycerophosphate transport via ABC system (n-C12:0, periplasm)
   ATP [cytosol] + H2O [cytosol] + Phosphatidylglycerophosphate (didodecanoyl, n-C12:0) [cytosol] -> ADP [cytosol] + H+ [cytosol] + Phosphate [cytosol] + Phosphatidylglycerophosphate (didodecanoyl, n-C12:0) [periplasm]
   Genes: WP_027392505.1 or WP_027393255.1 or WP_027393643.1

74. Phosphatidylglycerophosphate transport via ABC system (n-C14:0, periplasm)
   ATP [cytosol] + H2O [cytosol] + Phosphatidylglycerophosphate (ditetradecanoyl, n-C14:0) [cytosol] -> ADP [cytosol] + H+ [cytosol] + Phosphate [cytosol] + Phosphatidylglycerophosphate (ditetradecanoyl, n-C14:0) [periplasm]
   Genes: WP_027392505.1 or WP_027393255.1

75. Phosphatidylglycerophosphate transport via ABC system (n-C14:1, periplasm)
   ATP [cytosol] + H2O [cytosol] + Phosphatidylglycerophosphate (ditetradec-7-enoyl, n-C14:1) [cytosol] -> ADP [cytosol] + H+ [cytosol] + Phosphate [cytosol] + Phosphatidylglycerophosphate (ditetradec-7-enoyl, n-C14:1) [periplasm]
   Genes: WP_027392505.1 or WP_027393255.1

76. Phosphatidylglycerophosphate transport via ABC system (n-C16:0, periplasm)
   ATP [cytosol] + H2O [cytosol] + Phosphatidylglycerophosphate (dihexadecanoyl, n-C16:0) [cytosol] -> ADP [cytosol] + H+ [cytosol] + Phosphate [cytosol] + Phosphatidylglycerophosphate (dihexadecanoyl, n-C16:0) [periplasm]
   Genes: WP_027392505.1 or WP_027393255.1 or WP_027393643.1

77. Phosphatidylglycerophosphate transport via ABC system (n-C16:1, periplasm)
   ATP [cytosol] + H2O [cytosol] + Phosphatidylglycerophosphate (dihexadec-9-enoyl, n-C16:1) [cytosol] -> ADP [cytosol] + H+ [cytosol] + Phosphate [cytosol] + Phosphatidylglycerophosphate (dihexadec-9-enoyl, n-C16:1) [periplasm]
   Genes: WP_027392505.1 or WP_027393255.1 or WP_027393643.1

78. Phosphatidylglycerophosphate transport via ABC system (n-C18:0, periplasm)
   ATP [cytosol] + H2O [cytosol] + Phosphatidylglycerophosphate (dioctadecanoyl, n-C18:0) [cytosol] -> ADP [cytosol] + H+ [cytosol] + Phosphate [cytosol] + Phosphatidylglycerophosphate (dioctadecanoyl, n-C18:0) [periplasm]
   Genes: WP_027392505.1 or WP_027393255.1 or WP_027393643.1

79. Phosphatidylglycerophosphate transport via ABC system (n-C18:1, periplasm)
   ATP [cytosol] + H2O [cytosol] + Phosphatidylglycerophosphate (dioctadec-11-enoyl, n-C18:1) [cytosol] -> ADP [cytosol] + H+ [cytosol] + Phosphate [cytosol] + Phosphatidylglycerophosphate (dioctadec-11-enoyl, n-C18:1) [periplasm]
   Genes: WP_027392505.1 or WP_027393255.1 or WP_027393643.1

80. Inorganic diphosphatase (one proton translocation) (periplasm), EC 3.6.1.1
   H2O [cytosol] + Diphosphate [cytosol] -> 2 Phosphate [cytosol] + H+ [periplasm]
   Genes: WP_027393012.1

81. H+/Propionate symporter (periplasm)
   H+ [periplasm] + Propionate (n-C3:0) [periplasm] -> H+ [cytosol] + Propionate (n-C3:0) [cytosol]
   Genes: WP_027393971.1

82. Na+/Propionate symporter (periplasm)
   Sodium [periplasm] + Propionate (n-C3:0) [periplasm] -> Sodium [cytosol] + Propionate (n-C3:0) [cytosol]
   Genes: WP_027393971.1

83. L-Prolinylglycine (Pro-Gly) transport via ABC system (periplasm)
   ATP [cytosol] + H2O [cytosol] + L-Prolinylglycine [periplasm] -> ADP [cytosol] + H+ [cytosol] + Phosphate [cytosol] + L-Prolinylglycine [cytosol]

84. Pyruvate reversible transport via proton symport (periplasm)
   H+ [periplasm] + Pyruvate [periplasm] <-> H+ [cytosol] + Pyruvate [cytosol]
   Genes: WP_027393971.1

85. Pyruvate transport via sodium symport
   Sodium [periplasm] + Pyruvate [periplasm] -> Sodium [cytosol] + Pyruvate [cytosol]
   Genes: WP_027393971.1

86. Salmochelin S4 transport via ABC system periplasm
   ATP [cytosol] + H2O [cytosol] + Salmochelin-S4 [cytosol] -> ADP [cytosol] + H+ [cytosol] + Phosphate [cytosol] + Salmochelin-S4 [periplasm]
   Genes: WP_027392627.1

87. Indole transport via proton symport, irreversible (periplasm)
   H+ [cytosol] + Indole [cytosol] -> H+ [periplasm] + Indole [periplasm]
   Genes: (WP_027393930.1 and WP_035086235.1) or (WP_027391503.1 and WP_027393930.1 and WP_035085787.1) or (WP_027391503.1 and WP_027393930.1 and WP_035086235.1)

88. Indole transport via proton symport, reversible (periplasm)
   H+ [periplasm] + Indole [periplasm] <-> H+ [cytosol] + Indole [cytosol]

Subsystem: Transport, Inner Membrane